Target: Ndufb2
Organism: Mus musculus (translated from human by orthology)
Identifier: Q9CPU2
Protein name: NADH dehydrogenase [ubiquinone] 1 beta subcomplex subunit 2, mitochondrial

Regulation collected from pathway and interaction resources:
- Signalling regulators without a cited paper, each activates Ndufb2: Prkca [Wang]